Biosynthesis of unsaturated fatty acids - Enterobacter quasiroggenkampii
KEGG pathway equ01040
Organism: Enterobacter quasiroggenkampii (Prokaryotes > Bacteria > Enterobacteria > Enterobacter)
Genes are placed on KEGG's reference pathway by orthology. The organism may not use every step.
Class: Metabolism > Lipid metabolism

[Reactions]
  Palmitoyl-CoA => Hexadecanoic acid. Palmitoyl-CoA + H2O <=> CoA + Hexadecanoic acid (R01274, EC 3.1.2.2, 3.1.2.20, 3.1.2.-). Catalysed by acyl-CoA thioesterase I: tesA (OM418_05135); acyl-CoA thioesterase II: tesB (OM418_04885); acyl-CoA thioesterase: yciA (OM418_12385).
